Organism: Coffea canephora
Source: MapMan bin assignment (PLAZA 5.0)

Component (1):
Cc06_g12310

Component (2):
Cc04_g13010, Cc07_g05020

Component (1):
Cc02_g16280

Component (1):
Cc04_g00740

Component (1):
Cc10_g02620

Component (1):
Cc06_g22720

MapMan bin: Protein homeostasis > ubiquitin-proteasome system > 26S proteasome > 20S core particle > alpha-type components
Identifier: 19.2.5.1.1
Parent bin: Protein homeostasis > ubiquitin-proteasome system > 26S proteasome > 20S core particle
Child terms with annotated genes: Protein homeostasis > ubiquitin-proteasome system > 26S proteasome > 20S core particle > alpha-type components > component alpha type-1 (1); Protein homeostasis > ubiquitin-proteasome system > 26S proteasome > 20S core particle > alpha-type components > component alpha type-2 (2); Protein homeostasis > ubiquitin-proteasome system > 26S proteasome > 20S core particle > alpha-type components > component alpha type-4 (1); Protein homeostasis > ubiquitin-proteasome system > 26S proteasome > 20S core particle > alpha-type components > component alpha type-5 (1); Protein homeostasis > ubiquitin-proteasome system > 26S proteasome > 20S core particle > alpha-type components > component alpha type-6 (1); Protein homeostasis > ubiquitin-proteasome system > 26S proteasome > 20S core particle > alpha-type components > component alpha type-7 (1)
